Streptococcus pyogenes emm75.1
==============================

Carbohydrate-active enzymes of this genome, by CAZy family (locus or protein name [GenBank protein]).
Taxonomy ID: 1314
Lineage: cellular organisms; Bacteria; Bacillati; Bacillota; Bacilli; Lactobacillales; Streptococcaceae; Streptococcus
Glycoside Hydrolases (GH) in 25 proteins; GlycosylTransferases (GT) in 15 proteins; Polysaccharide Lyases (PL) in 3 proteins; Carbohydrate Esterases (CE) in 2 proteins; Carbohydrate-Binding Modules (CBM) in 3 proteins

GH1 (4): ETT65_08235 (LacG) [QCK39486.1]; ETT65_07110 [QCK39284.1]; ETT65_03275 [QCK38578.1]; ETT65_04175 [QCK38747.1]
GH2 (2): ETT65_04025 [QCK38720.1]; ETT65_03315 [QCK38586.1]
GH3 (1): ETT65_04060 [QCK38727.1]
GH13 (2): ETT65_09090 (TreC) [QCK39641.1]; ETT65_08600 [QCK39551.1]
GH18 (1): ETT65_02350 [QCK38416.1]
GH23 (1): ETT65_05220 [QCK38938.1]
GH25 (1): ETT65_07010 [QCK39264.1]
GH32 (1): ETT65_02340 [QCK38414.1]
GH38 (1): ETT65_03255 [QCK38574.1]
GH73 (4): ETT65_02530 [QCK38451.1]; ETT65_02110 [QCK38371.1]; ETT65_06170 [QCK39110.1]; ETT65_06175 [QCK39111.1]
GH77 (1): ETT65_04290 (MalQ) [QCK38768.1]
GH84 (1): ETT65_03270 [QCK38577.1]
GH88 (1): ETT65_06905 [QCK39244.1]
GH125 (1): ETT65_03260 [QCK38575.1]
GH170 (1): ETT65_04180 [QCK38748.1]
GHnc (1): ETT65_09380 [QCK39699.1]
GT2 (5): ETT65_06445 [QCK39162.1]; ETT65_06475 [QCK39167.1]; ETT65_06460 [QCK39165.1]; ETT65_09420 [QCK39707.1]; ETT65_07380 [QCK39333.1]
GT4 (3): ETT65_07350 [QCK39327.1]; ETT65_07355 [QCK39328.1]; ETT65_06480 [QCK39168.1]
GT28 (1): ETT65_03570 [QCK38634.1]
GT35 (1): ETT65_04295 (GlgP) [QCK38769.1]
GT51 (3): ETT65_00765 [QCK38128.1]; ETT65_08945 [QCK39615.1]; ETT65_03005 [QCK38539.1]
GT81 (1): ETT65_07245 [QCK39306.1]
GT119 (1): ETT65_06980 [QCK39259.1]
PL8 (1): ETT65_05705 [QCK39028.1]
PL12 (1): ETT65_06925 [QCK39248.1]
PL16 (1): ETT65_02080 [QCK39736.1]
CE4 (1): ETT65_03955 [QCK38707.1]
CE9 (1): ETT65_02830 (NagA) [QCK38505.1]
CBM41+CBM41+CBM48+GH13 (1): ETT65_08590 [QCK39549.1]
CBM50 (1): ETT65_07555 [QCK39362.1]